A KEGG organism pathway
Organism: Shewanella decolorationis (Prokaryotes > Bacteria > other Gammaproteobacteria > Shewanella)
Projected from a reference pathway through KEGG orthologs, so not all of it need apply to this organism.

Reaction sequence 1:
1. 3-Phospho-D-glycerate => 3-Phosphonooxypyruvate. 3-Phospho-D-glycerate + NAD+ <=> 3-Phosphonooxypyruvate + NADH + H+ (R01513, EC 1.1.1.95). Catalysed by D-3-phosphoglycerate dehydrogenase / 2-oxoglutarate reductase: serA (D0436_18540).
2. 3-Phosphonooxypyruvate => O-Phospho-L-serine. O-Phospho-L-serine + 2-Oxoglutarate <=> 3-Phosphonooxypyruvate + L-Glutamate (R04173, EC 2.6.1.52). Catalysed by phosphoserine aminotransferase: serC (D0436_10150).
3. O-Phospho-L-serine => L-Serine. O-Phospho-L-serine + H2O <=> L-Serine + Orthophosphate (R00582, EC 3.1.3.3). Catalysed by phosphoserine phosphatase: serB (D0436_16600).

Reaction sequence 2 (genes listed for only part of it):
1. Glycine => L-Serine. 5,10-Methylenetetrahydrofolate + Glycine + H2O <=> Tetrahydrofolate + L-Serine (R00945, EC 2.1.2.1). Catalysed by glycine hydroxymethyltransferase: D0436_16770.
2. L-Serine => Hydroxypyruvate. L-Serine + Glyoxylate <=> Hydroxypyruvate + Glycine (R00588, EC 2.6.1.45). Catalysed by alanine-glyoxylate transaminase / serine-glyoxylate transaminase / serine-pyruvate transaminase: D0436_02065.
3. Hydroxypyruvate => D-Glycerate. D-Glycerate + NAD+ <=> Hydroxypyruvate + NADH + H+ (R01388, EC 1.1.1.29). Catalysed by glycerate dehydrogenase: D0436_17395.
4. D-Glycerate => 2-Phospho-D-glycerate. Reaction R08572. No gene is listed for this step.
5. 2-Phospho-D-glycerate <=> Phosphoenolpyruvate. 2-Phospho-D-glycerate <=> Phosphoenolpyruvate + H2O (R00658, EC 4.2.1.11). Catalysed by enolase 1/2/3: eno (D0436_16650).
6. Phosphoenolpyruvate => Oxaloacetate. Orthophosphate + Oxaloacetate <=> H2O + Phosphoenolpyruvate + CO2 (R00345, EC 4.1.1.31). Catalysed by phosphoenolpyruvate carboxylase: ppc (D0436_01535).
7. Oxaloacetate => (S)-Malate. (S)-Malate + NAD+ <=> Oxaloacetate + NADH + H+ (R00342, EC 1.1.1.37). Catalysed by malate dehydrogenase: mdh (D0436_04570).
8. (S)-Malate => L-Malyl-CoA. Reaction R01256. No gene is listed for this step.
9. L-Malyl-CoA => Glyoxylate. Reaction R00473. No gene is listed for this step.
10. Glyoxylate => Glycine. Reaction R00588 (D0436_02065), as in step 2 of reaction sequence 2.

Reaction sequence 3 (genes listed for only part of it):
1. Formaldehyde => Glycerone. Reaction R01440. No gene is listed for this step.
2. Glycerone => Glycerone phosphate. Reaction R01011. No gene is listed for this step.
3. Glycerone phosphate <=> D-Fructose 1,6-bisphosphate. D-Fructose 1,6-bisphosphate <=> Glycerone phosphate + D-Glyceraldehyde 3-phosphate (R01068, EC 4.1.2.13). Catalysed by fructose-bisphosphate aldolase, class II: fba (D0436_18170).
4. D-Fructose 1,6-bisphosphate => D-Fructose 6-phosphate. D-Fructose 1,6-bisphosphate + H2O <=> D-Fructose 6-phosphate + Orthophosphate (R00762, EC 3.1.3.11). Catalysed by fructose-1,6-bisphosphatase I: D0436_18945.

Further reactions:
  Acetate <=> Acetyl phosphate. ATP + Acetate <=> ADP + Acetyl phosphate (R00315, EC 2.7.2.1). Catalysed by acetate kinase: ackA (D0436_08825).
  Acetyl phosphate <=> Acetyl-CoA. Acetyl-CoA + Orthophosphate <=> CoA + Acetyl phosphate (R00230, EC 2.3.1.8). Catalysed by phosphate acetyltransferase: pta (D0436_08820).
  Acetate <=> Acetyl-CoA. ATP + Acetate + CoA <=> AMP + Diphosphate + Acetyl-CoA (R00235, EC 6.2.1.1). Catalysed by acetyl-CoA synthetase: acs (D0436_13465).
  (2R)-3-Sulfolactate => 3-Sulfopyruvate. (2R)-3-Sulfolactate + NAD+ <=> 3-Sulfopyruvate + NADH + H+ (R07136, EC 1.1.1.37). Catalysed by malate dehydrogenase: mdh.
  L-Serine => 5,10-Methylenetetrahydromethanopterin. L-Serine + 5,6,7,8-Tetrahydromethanopterin <=> 5,10-Methylenetetrahydromethanopterin + Glycine + H2O (R09099, EC 2.1.2.1). Catalysed by glycine hydroxymethyltransferase: D0436_16770.
  2-Phospho-D-glycerate <=> 3-Phospho-D-glycerate (R01518, EC 5.4.2.12). Catalysed by 2,3-bisphosphoglycerate-independent phosphoglycerate mutase: gpmM (D0436_00360).
  Formate => CO2. Formate + NAD+ <=> H+ + CO2 + NADH (R00519, EC 1.17.1.9). Catalysed by formate dehydrogenase major subunit: fdhF (D0436_17895), D0436_20535; formate dehydrogenase iron-sulfur subunit: fdxH (D0436_00715), fdxH (D0436_10915), fdh3B (D0436_20540), fdh3B (D0436_20560); formate dehydrogenase subunit gamma: D0436_00720, D0436_04960, D0436_10920, D0436_20545, D0436_20565.
  Pyruvate => Phosphoenolpyruvate. ATP + Pyruvate + H2O <=> AMP + Phosphoenolpyruvate + Orthophosphate (R00199, EC 2.7.9.2). Catalysed by pyruvate, water dikinase: ppsA (D0436_11720).
  Coenzyme F420 => Coenzyme F420-3. ATP + Coenzyme F420 + L-Glutamate <=> ADP + Coenzyme F420-3 + Orthophosphate (R09401, EC 6.3.2.32). Catalysed by gamma-F420-2:alpha-L-glutamate ligase: D0436_12785.
  S-(Hydroxymethyl)glutathione => S-Formylglutathione. S-(Hydroxymethyl)glutathione + NAD+ <=> S-Formylglutathione + NADH + H+ (R06983, EC 1.1.1.284). Catalysed by S-(hydroxymethyl)glutathione dehydrogenase / alcohol dehydrogenase: D0436_12160.
  S-Formylglutathione => Formate. S-Formylglutathione + H2O <=> Formate + Glutathione (R00527, EC 3.1.2.12). Catalysed by S-formylglutathione hydrolase: fghA (D0436_12155).
  Trimethylamine N-oxide => Trimethylamine. Trimethylamine + 2 Ferricytochrome c + H2O <=> Trimethylamine N-oxide + 2 Ferrocytochrome c + 2 H+ (R02560, EC 1.7.2.3). Catalysed by trimethylamine-N-oxide reductase (cytochrome c): torA (D0436_16555).

Other genes on the map:
  torC (D0436_16550): pentaheme c-type cytochrome TorC [K03532]
  torD (D0436_16560): molecular chaperone TorD [K03533]

The pathway described above: Methane metabolism - Shewanella decolorationis
KEGG pathway sdeo00680
Class: Metabolism > Energy metabolism

Methane is metabolized principally by methanotrophs and methanogens in the global carbon cycle. Methanotrophs consume methane as the only source of carbon, while methanogens produce methane as a metabolic byproduct. Methylotrophs, which are microorganisms that can obtain energy for growth by oxidizing one-carbon compounds, such as methanol and methane, are situated between methanotrophs and methanogens. Methanogens can obtain energy for growth by converting a limited number of substrates to methane under anaerobic conditions. Three types of methanogenic pathways are known: CO2 to methane, methanol to methane, and acetate to methane. Methanogens use 2-mercaptoethanesulfonate (CoM; coenzyme M) as the terminal methyl carrier in methanogenesis and have four enzymes for CoM biosynthesis. Coenzyme B-Coenzyme M heterodisulfide reductase (Hdr), requiring for the final reaction steps of methanogenic pathway, is divided into two types: cytoplasmic HdrABC in most methanogens and membrane-bound HdrED in Methanosarcina species. In methanotrophs and methyltrophs methane is oxidized to form formaldehyde, which is at the diverging point for further oxidation to CO2 for energy source and assimilation for biosynthesis. There are three pathways that convert formaldehyde to C2 or C3 compounds: serine pathway, ribulose monophosphate pathway, and xylulose monophosphate pathway. The first two pathways are found in prokaryotes and the third is found in yeast. As a special case of methylotrophs, various amines can be used as carbon sources in trimethylamine metabolism.

Modules complete in this genome:
  Serine biosynthesis, glycerate-3P => serine (M00020)
